One subsystem of EMBL GEMs Aquimarina macrocephali JAMB N27, a genome-scale metabolic model of Aquimarina macrocephali JAMB N27: 16 reactions and 19 genes.
The model file names no subsystems; reactions are grouped by the subsystem or pathway that their identifiers have in BiGG, VMH, KEGG or MetaCyc, so a group may be only a fragment of its pathway.

reaction | equation | compartment | EC | gene rule | PMID
Allantoate amidinohydrolase  reversible | Allantoate + H2O ⇌ (-)-Ureidoglycolate + Urea | cytosol | 3.5.3.4 | - | -
Phosphoribosylpyrophosphate synthetase | ATP + Alpha-D-Ribose 5-phosphate ⇌ AMP + H+ + 5-Phospho-alpha-D-ribose 1-diphosphate | cytosol | 2.7.6.1 | WP_024768753.1 or WP_024769882.1 | -
ATP phosphoribosyltransferase | ATP + 5-Phospho-alpha-D-ribose 1-diphosphate → Diphosphate + 1-(5-Phosphoribosyl)-ATP | cytosol | 2.4.2.17 | WP_024769316.1 | -
Phosphoribosyl-ATP pyrophosphatase | H2O + 1-(5-Phosphoribosyl)-ATP → H+ + Diphosphate + 1-(5-Phosphoribosyl)-AMP | cytosol | 3.6.1.31 | WP_024769317.1 or WP_024769324.1 | -
Phosphoribosyl-AMP cyclohydrolase | H2O + 1-(5-Phosphoribosyl)-AMP → 1-(5-Phosphoribosyl)-5-[(5-phosphoribosylamino)methylideneamino]imidazole-4-carboxamide | cytosol | 3.5.4.19 | WP_024769317.1 or WP_024769324.1 | -
1-(5-phosphoribosyl)-5-[(5-phosphoribosylamino)methylideneamino)imidazole-4-carboxamide isomerase | 1-(5-Phosphoribosyl)-5-[(5-phosphoribosylamino)methylideneamino]imidazole-4-carboxamide ⇌ 5-[(5-phospho-1-deoxyribulos-1-ylamino)methylideneamino]-1-(5-phosphoribosyl)imidazole-4-carboxamide | cytosol | 5.3.1.16 | WP_024769322.1 | -
Imidazole-glycerol-3-phosphate synthase | L-Glutamine + 5-[(5-phospho-1-deoxyribulos-1-ylamino)methylideneamino]-1-(5-phosphoribosyl)imidazole-4-carboxamide → 5-Amino-1-(5-Phospho-D-ribosyl)imidazole-4-carboxamide + D-erythro-1-(Imidazol-4-yl)glycerol 3-phosphate + L-Glutamate + H+ | cytosol | 4.1.3.- | WP_024769323.1 | -
Imidazoleglycerol-phosphate dehydratase | D-erythro-1-(Imidazol-4-yl)glycerol 3-phosphate → H2O + 3-(Imidazol-4-yl)-2-oxopropyl phosphate | cytosol | 4.2.1.19 | WP_024769319.1 | -
Histidinol-phosphate transaminase | L-Glutamate + 3-(Imidazol-4-yl)-2-oxopropyl phosphate → 2-Oxoglutarate + L-Histidinol phosphate | cytosol | 2.6.1.9 | WP_024769318.1 or WP_024771678.1 or WP_024772179.1 | -
Histidinol-phosphatase | H2O + L-Histidinol phosphate → L-Histidinol + Phosphate | cytosol | 3.1.3.15 | WP_024769319.1 | -
Histidinol dehydrogenase | H2O + L-Histidinol + 2 NAD+ → 3 H+ + L-Histidine + 2 NADH | cytosol | 1.1.1.23 | WP_024769317.1 | -
Histidase r | L-Histidine → Ammonium + Urocanate | cytosol | 4.3.1.3 | WP_024769117.1 or WP_024772004.1 | -
Urocanase | H2O + Urocanate → 4-Imidazolone-5-propanoate | cytosol | 4.2.1.49 | WP_024769115.1 | -
Imidazolonepropionase | H2O + 4-Imidazolone-5-propanoate → H+ + N-Formimidoyl-L-glutamate | cytosol | 3.5.2.7 | WP_024768927.1 or WP_024769116.1 or WP_024770792.1 | -
FORGLUIH | 2 H+ + H2O + N-Formimidoyl-L-glutamate → Ammonia + N-Formyl-L-glutamate | cytosol | 3.5.3.13 | WP_024769112.1 | -
N-Formyl-L-glutamate amidohydrolase | H2O + N-Formyl-L-glutamate → Formate + L-Glutamate + 2 H+ | cytosol | 3.5.1.68 | WP_024769113.1 | -

Genes: WP_024769316.1, WP_024769112.1, WP_024769117.1, WP_024772004.1, WP_024769317.1, WP_024769319.1, WP_024769318.1, WP_024771678.1, WP_024772179.1, WP_024769323.1, WP_024768927.1, WP_024769116.1, WP_024770792.1, WP_024769113.1, WP_024769324.1, WP_024769322.1, WP_024768753.1, WP_024769882.1, WP_024769115.1

Subsystem: Histidine metabolism